Organism: Altericroceibacterium spongiae. Proteins placed by automatic annotation (unreviewed entries).

Sub-pathway: UDP from UMP (UMPK route)
Step 1 of 1: UMP kinase (EC 2.7.4.22). Genes: pyrH (D6851_08190, A0A420EMZ4)
  UMP + ATP = UDP + ADP [RHEA:24400]

Sub-pathway: CTP from UDP
Step 2 of 2: CTP synthase (glutamine hydrolyzing) (EC 6.3.4.2). Genes: pyrG (D6851_02155, A0A420ERK5)
  UTP + L-glutamine + ATP + H2O = CTP + L-glutamate + ADP + phosphate + 2 H(+) [RHEA:26426]
  L-glutamine + H2O = L-glutamate + NH4(+) [RHEA:15889]
  UTP + NH4(+) + ATP = CTP + ADP + phosphate + 2 H(+) [RHEA:16597]

Pathway: CTP biosynthesis via de novo pathway (pyrimidine metabolism) in Altericroceibacterium spongiae.
